Pathway: Retinol metabolism - Drosophila arizonae
KEGG pathway daz00830
Organism: Drosophila arizonae (Eukaryotes > Animals > Insects > Diptera)
Derived from the reference map by orthology, which does not show that the pathway is active here.
Class: Metabolism > Metabolism of cofactors and vitamins

Reactions:
- Retinoate => all-trans-Retinoyl-beta-glucuronide. Retinoate + UDP-glucuronate <=> all-trans-Retinoyl-beta-glucuronide + UDP (R02902, EC 2.4.1.17). Catalysed by glucuronosyltransferase: 108609450, 108609549, Ugt36D1 (108609671), Ugt36A1 (108610005), Ugt37D1 (108610833), Ugt307A1 (108610947), Ugt36F1 (108610960), Ugt301D1 (108611558), 108614249, Ugt305A1 (108614718), 108616208, Ugt49C1 (108616209), Ugt317A1 (108617206), 108620819, 108621622, Ugt49B2 (108621715).
- 11-cis-Retinol => 11-cis-Retinyl palmitate. Palmitoyl-CoA + 11-cis-Retinol <=> CoA + 11-cis-Retinyl palmitate (R08381, EC 2.3.1.76). Catalysed by diacylglycerol O-acyltransferase 1: mdy (108611284).
- 9-cis-Retinol <=> 9-cis-Retinal. 9-cis-Retinol + NADP+ <=> 9-cis-Retinal + NADPH + H+ (R08383, EC 1.1.1.-). Catalysed by dehydrogenase/reductase SDR family member 4: Dhrs4 (108613237).
- Retinol <=> Retinal. Retinol + NAD+ <=> Retinal + NADH + H+ (R02124, EC 1.1.1.1, 1.1.1.105). Catalysed by alcohol dehydrogenase: 108611142, 108611143; S-(hydroxymethyl)glutathione dehydrogenase / alcohol dehydrogenase: Fdh (108610887); all-trans-retinol dehydrogenase (NAD+): 108610840, 108611423, 108611934, Ldsdh1 (108619807).
- Retinol => Retinyl ester. Acyl-CoA + Retinol <=> CoA + Retinyl ester (R02366, EC 2.3.1.76). Catalysed by diacylglycerol O-acyltransferase 1: mdy.
- Retinol <=> Retinyl palmitate. Palmitoyl-CoA + Retinol <=> CoA + Retinyl palmitate (R02367, EC 2.3.1.76). Catalysed by diacylglycerol O-acyltransferase 1: mdy.
- Retinol <=> Retinal. Retinol + NADP+ <=> Retinal + NADPH + H+ (R08379, EC 1.1.1.300). Catalysed by dehydrogenase/reductase SDR family member 4: Dhrs4; retinol dehydrogenase 13: 108616195, 108616196, naz (108620092).
